Glycolate biosynthesis in Methylobacterium currus

Class: Organic acid metabolism. Proteins placed by automatic annotation (unreviewed entries).

Sub-pathway: glycolate from 2-phosphoglycolate
Step 1 of 1: phosphoglycolate phosphatase (EC 3.1.3.18). Genes: gph (DA075_21650, A0A2R4WNQ3)
  2-phosphoglycolate + H2O = glycolate + phosphate [RHEA:14369]
